L-methionine biosynthesis via salvage pathway in Veillonella denticariosi JCM 15641

Class: Amino-acid biosynthesis. Proteins placed by automatic annotation (unreviewed entries).

Sub-pathway: L-methionine from S-methyl-5-thio-alpha-D-ribose 1-phosphate
Step 1 of 6: S-methyl-5-thioribose-1-phosphate isomerase (EC 5.3.1.23). Genes: mtnA (VEHSUH05_07140, A0A2S7Z775)
  5-(methylsulfanyl)-alpha-D-ribose 1-phosphate = 5-(methylsulfanyl)-D-ribulose 1-phosphate [RHEA:19989]
